Cell wall biosynthesis in Bacillus velezensis L H15
Subsystem of AGORA2 Bacillus velezensis L H15, a genome-scale metabolic model of Bacillus velezensis L H15, version 2.01. It holds 71 reactions and 33 genes.

reaction | equation | compartment | EC | gene rule | PMID
CDP-glycerol polyglycerophosphate glycerophosphotransferase | N-Acetyl-beta-D-mannosaminyl-1,4-N-acetyl-D- glucosaminyldiphosphoundecaprenol + 45 CDPglycerol <=> 45 CMP + 45 H+ + Prenol-45n teichoic acid | cytosol | - | Bacillus_velezensis_L_H15__.RAST.CDS.3395 and Bacillus_velezensis_L_H15__.RAST.CDS.3391 | -
D-alanine-polyphosphoribitol ligase | 45 D-alanine + 45 ATP + Prenol-45n teichoic acid => 45 AMP + 45 H2O + 45 Diphosphate + Prenol-45n teichoic acid-alanine substituted | cytosol | - | Bacillus_velezensis_L_H15__.RAST.CDS.3686 and Bacillus_velezensis_L_H15__.RAST.CDS.3683 and Bacillus_velezensis_L_H15__.RAST.CDS.3684 and Bacillus_velezensis_L_H15__.RAST.CDS.3685 | -
Teichoic acid D-alanine substituted export | Peptidoglycan polymer (n-1 subunits) + Prenol-45n teichoic acid-alanine substituted <=> glycerol teichoic acid (n=45), linked, D-ala substituted + Undecaprenyl phosphate | cytosol | - | Bacillus_velezensis_L_H15__.RAST.CDS.3390 and Bacillus_velezensis_L_H15__.RAST.CDS.3389 | -
UDP-N-acetylglucosamine:undecaprenylphosphate N-acetylglucosamine -1-phosphate transferase | UDP-N-acetyl-alpha-D-glucosamine(2-) + Undecaprenyl phosphate => UMP + Undecaprenyl diphospho N-acetyl-glucosamine | cytosol | 2.7.8.33 | Bacillus_velezensis_L_H15__.RAST.CDS.3374 | -
Minor teichoic acid synthesis (n=30) | H2O + 30 UDP-N-acetyl-D-galactosamine(2-) + 30 UDPglucose <=> minor teichoic acid (acetylgalactosamine glucose phosphate, n=30) + 30 UDP + 30 UMP | cytosol | - | - | -
teichuronic acid n=45 unlinked GalNAc-GlcA repeated | 45 UDP-N-acetyl-D-galactosamine(2-) + 45 UDP-D-glucuronate <=> 45 H+ + teichuronic acid (GlcA + GalNac, 45 repeating unit) + 45 UDP + 45 UMP | cytosol | - | unknown gene and Bacillus_velezensis_L_H15__.RAST.CDS.3381 and Bacillus_velezensis_L_H15__.RAST.CDS.3376 and Bacillus_velezensis_L_H15__.RAST.CDS.3375 and Bacillus_velezensis_L_H15__.RAST.CDS.3377 and Bacillus_velezensis_L_H15__.RAST.CDS.3378 | -
phospho-N-acetylmuramoyl-pentapeptide-transferase (gamma-glutamate) | UDP-N-acetylmuramoyl-L-alanyl-gamma-D-glutamyl-L-lysyl-D-alanyl-D-alanine + Undecaprenyl phosphate => Undecaprenyl-diphospho-N-acetylmuramoyl-L-alanyl-gamma-D-glutamyl-L-lysyl-D-alanyl-D-alanine + UMP | cytosol | 2.7.8.13 | Bacillus_velezensis_L_H15__.RAST.CDS.1503 | -
UDP-N-acetylglucosamine-N-acetylmuramyl-(pentapeptide)pyrophosphoryl-undecaprenol N-acetylglucosamine transferase | Undecaprenyl-diphospho-N-acetylmuramoyl-L-alanyl-gamma-D-glutamyl-L-lysyl-D-alanyl-D-alanine + UDP-N-acetyl-alpha-D-glucosamine(2-) => H+ + Undecaprenyl-diphospho-N-acetylmuramoyl-(N-acetylglucosamine)-L-alanyl-gamma-D-glutamyl-L-lysyl-D-alanyl-D-alanine + UDP | cytosol | 2.4.1.227 | Bacillus_velezensis_L_H15__.RAST.CDS.1506 | -
glutamine synthetase (uaaGgla) | ATP + Ammonium + Undecaprenyl-diphospho-N-acetylmuramoyl-(N-acetylglucosamine)-L-alanyl-gamma-D-glutamyl-L-lysyl-D-alanyl-D-alanine => ADP + H+ + phosphate + Undecaprenyl-diphospho-N-acetylmuramoyl-(N-acetylglucosamine)-L-alanyl-D-isoglutaminyl-L-lysyl-D-alanyl-D-alanine | cytosol | 6.3.1.2 | Bacillus_velezensis_L_H15__.RAST.CDS.1796 | -
phospho-N-acetylmuramoyl-pentapeptide-transferase (meso-2,6-diaminopimelate) | Undecaprenyl phosphate + UDP-N-acetylmuramoyl-L-alanyl-D-glutamyl-meso-2,6-diaminopimeloyl-D-alanyl-D-alanine => Undecaprenyl-diphospho-N-acetylmuramoyl-L-alanyl-D-glutamyl-meso-2,6-diaminopimeloyl-D-alanyl-D-alanine + UMP | cytosol | 2.7.8.13 | Bacillus_velezensis_L_H15__.RAST.CDS.1503 | -
UDP-N-acetylglucosamine-N-acetylmuramyl-(pentapeptide)pyrophosphoryl-undecaprenol N-acetylglucosamine transferase | UDP-N-acetyl-alpha-D-glucosamine(2-) + Undecaprenyl-diphospho-N-acetylmuramoyl-L-alanyl-D-glutamyl-meso-2,6-diaminopimeloyl-D-alanyl-D-alanine => H+ + Undecaprenyl-diphospho-N-acetylmuramoyl-(N-acetylglucosamine)-L-ala-D-glu-meso-2,6-diaminopimeloyl-D-ala-D-ala + UDP | cytosol | 2.4.1.227 | Bacillus_velezensis_L_H15__.RAST.CDS.1506 | -
glutamine synthetase (uaagmda) | ATP + Ammonium + Undecaprenyl-diphospho-N-acetylmuramoyl-(N-acetylglucosamine)-L-ala-D-glu-meso-2,6-diaminopimeloyl-D-ala-D-ala => ADP + H+ + phosphate + Undecaprenyl-diphospho-N-acetylmuramoyl-(N-acetylglucosamine)-L-alanyl-D-glutaminyl-meso-2,6-diaminopimeloyl-D-alanyl-D-alanine | cytosol | 6.3.1.2 | Bacillus_velezensis_L_H15__.RAST.CDS.1796 | -
Peptidoglycan subunit synthesis | Peptidoglycan polymer (n-1 subunits) + H+ + Undecaprenyl-diphospho-N-acetylmuramoyl-(N-acetylglucosamine)-L-ala-D-glu-meso-2,6-diaminopimeloyl-D-ala-D-ala => Peptidoglycan polymer (n subunits) + CO2 + Undecaprenyl diphosphate | cytosol | - | Bacillus_velezensis_L_H15__.RAST.CDS.2138 or Bacillus_velezensis_L_H15__.RAST.CDS.970 or Bacillus_velezensis_L_H15__.RAST.CDS.2947 or Bacillus_velezensis_L_H15__.RAST.CDS.3583 | -
undecaprenyl-diphosphatase | H2O + Undecaprenyl diphosphate => H+ + phosphate + Undecaprenyl phosphate | cytosol | 3.6.1.27 | Bacillus_velezensis_L_H15__.RAST.CDS.2910 | -
Teichoic acid glucose substituted export | Peptidoglycan polymer (n-1 subunits) + Prenol-45n teichoic acid-glucose substituted <=> glycerol teichoic acid (n=45), linked, glucose substituted + Undecaprenyl phosphate | cytosol | - | Bacillus_velezensis_L_H15__.RAST.CDS.3389 and Bacillus_velezensis_L_H15__.RAST.CDS.3390 | -
Teichoic acid unsubstituted export | Peptidoglycan polymer (n-1 subunits) + Prenol-45n teichoic acid <=> glycerol teichoic acid (n=45), linked, unsubstituted + Undecaprenyl phosphate | cytosol | - | Bacillus_velezensis_L_H15__.RAST.CDS.3389 and Bacillus_velezensis_L_H15__.RAST.CDS.3390 | -
Polyglycerol-phosphate alpha-glucosyltransferase | Prenol-45n teichoic acid + 45 UDPglucose <=> 45 H+ + Prenol-45n teichoic acid-glucose substituted + 45 UDP | cytosol | - | - | -
glucosamine-1-phosphate N-acetyltransferase | Acetyl-CoA + D-Glucosamine 1-phosphate => N-Acetyl-D-glucosamine 1-phosphate + CoA + H+ | cytosol | 2.3.1.157 | Bacillus_velezensis_L_H15__.RAST.CDS.45 and Bacillus_velezensis_L_H15__.RAST.CDS.45 | -
glutamine synthetase (uaaAgld) | ATP + Ammonium + Undecaprenyl-diphospho-N-acetylmuramoyl-(N-acetylglucosamine)-L-alanyl-D-glutamyl-L-lysyl-D-alanyl-D-alanine => ADP + H+ + phosphate + Undecaprenyl-diphospho-N-acetylmuramoyl-(N-acetylglucosamine)-L-alanyl-D-glutaminyl-L-lysyl-D-alanyl-D-alanine | cytosol | 6.3.1.2 | Bacillus_velezensis_L_H15__.RAST.CDS.1796 | -
Hexadecanoyl(palmitoyl)-glycerol-3-phosphate O-acyltransferase | Glycerol 3-phosphate + fa6coa,Iso-C16:0 CoA Isohexadecanoyl-CoA <=> 1-hexadecanoyl-sn-glycerol 3-phosphate + CoA | cytosol | - | Bacillus_velezensis_L_H15__.RAST.CDS.1855 and Bacillus_velezensis_L_H15__.RAST.CDS.1574 | -
isoheptadecanoyl-UDP-glucosyltransferase (monoglucosyl) | 1,2-Diisoheptadecanoyl-sn-glycerol + UDPglucose <=> H+ + Monoglucosyl-1,2 diisoheptadecanoylglycerol + UDP | cytosol | - | Bacillus_velezensis_L_H15__.RAST.CDS.2092 | -
isoheptadecanoyl-UDP-glucosyltransferase (diglucosyl) | Monoglucosyl-1,2 diisoheptadecanoylglycerol + UDPglucose <=> Diglucosyl-1,2 diisoheptadecanoylglycerol + H+ + UDP | cytosol | - | Bacillus_velezensis_L_H15__.RAST.CDS.2092 | -
isoheptadecanoyl-lipoteichoic acid synthesis (n=24), linked, unsubstituted | 24 CDPglycerol + Diglucosyl-1,2 diisoheptadecanoylglycerol <=> 24 CMP + 24 H+ + Isoheptadecanoyllipoteichoic acid (n=24), linked, unsubstituted | cytosol | 2.7.8.12 | Bacillus_velezensis_L_H15__.RAST.CDS.3391 | -
Isoheptadecanoyl-lipoteichoic acid synthesis n=24 unlinked D-alanine substituted | 24 D-alanine + 24 ATP + Isoheptadecanoyllipoteichoic acid (n=24), linked, unsubstituted => 24 AMP + 24 H2O + Isoheptadecanoyllipoteichoic acid (n=24), linked, D-alanine substituted + 24 Diphosphate | cytosol | - | Bacillus_velezensis_L_H15__.RAST.CDS.3686 | -
isoheptadecanoyl-lipoteichoic acid synthesis (n=24), linked, N-acetylglucosamine substituted | Isoheptadecanoyllipoteichoic acid (n=24), linked, unsubstituted + 24 UDP-N-acetyl-alpha-D-glucosamine(2-) <=> 24 H+ + Isoheptadecanoyllipoteichoic acid (n=24), linked, N-acetyl-D-glucosamine + 24 UDP | cytosol | 2.7.8.- | Bacillus_velezensis_L_H15__.RAST.CDS.3374 | -
isopentadecanoyl-UDP-glucosyltransferase (monoglucosyl) | 1,2-Diisopentadecanoyl-sn-glycerol + UDPglucose <=> H+ + Monoglucosyl-1,2 diisopentadecanoylglycerol + UDP | cytosol | - | Bacillus_velezensis_L_H15__.RAST.CDS.2092 | -
isopentadecanoyl-UDP-glucosyltransferase (diglucosyl) | Monoglucosyl-1,2 diisopentadecanoylglycerol + UDPglucose <=> Diglucosyl-1,2 diisopentadecanoylglycerol + H+ + UDP | cytosol | - | Bacillus_velezensis_L_H15__.RAST.CDS.2092 | -
isopentadecanoyl-lipoteichoic acid synthesis (n=24), linked, unsubstituted | 24 CDPglycerol + Diglucosyl-1,2 diisopentadecanoylglycerol <=> 24 CMP + 24 H+ + Isopentadecanoyllipoteichoic acid (n=24), linked, unsubstituted | cytosol | 2.7.8.12 | Bacillus_velezensis_L_H15__.RAST.CDS.3391 | -
Isopentadecanoyl-lipoteichoic acid synthesis n=24 unlinked D-alanine substituted | 24 D-alanine + 24 ATP + Isopentadecanoyllipoteichoic acid (n=24), linked, unsubstituted => 24 AMP + 24 H2O + Isopentadecanoyllipoteichoic acid (n=24), linked, D-alanine substituted + 24 Diphosphate | cytosol | - | Bacillus_velezensis_L_H15__.RAST.CDS.3686 | -
isopentadecanoyl-lipoteichoic acid synthesis (n=24), linked, N-acetylglucosamine substituted | Isopentadecanoyllipoteichoic acid (n=24), linked, unsubstituted + 24 UDP-N-acetyl-alpha-D-glucosamine(2-) <=> 24 H+ + Isopentadecanoyllipoteichoic acid (n=24), linked, N-acetyl-D-glucosamine + 24 UDP | cytosol | 2.7.8.- | Bacillus_velezensis_L_H15__.RAST.CDS.3374 | -
isotetradecanoyl-UDP-glucosyltransferase (monoglucosyl) | 1,2-Diisotetradecanoyl-sn-glycerol + UDPglucose <=> H+ + Monoglucosyl-1,2 diisotetradecanoylglycerol + UDP | cytosol | - | Bacillus_velezensis_L_H15__.RAST.CDS.2092 | -
isotetradecanoyl-UDP-glucosyltransferase (diglucosyl) | Monoglucosyl-1,2 diisotetradecanoylglycerol + UDPglucose <=> Diglucosyl-1,2 diisotetradecanoylglycerol + H+ + UDP | cytosol | - | Bacillus_velezensis_L_H15__.RAST.CDS.2092 | -
isotetradecanoyl-lipoteichoic acid synthesis (n=24), linked, unsubstituted | 24 CDPglycerol + Diglucosyl-1,2 diisotetradecanoylglycerol <=> 24 CMP + 24 H+ + Isotetradecanoyllipoteichoic acid (n=24), linked, unsubstituted | cytosol | 2.7.8.12 | Bacillus_velezensis_L_H15__.RAST.CDS.3391 | -
Isotetradecanoyl-lipoteichoic acid synthesis n=24 unlinked D-alanine substituted | 24 D-alanine + 24 ATP + Isotetradecanoyllipoteichoic acid (n=24), linked, unsubstituted => 24 AMP + 24 H2O + Isotetradecanoyllipoteichoic acid (n=24), linked, D-alanine substituted + 24 Diphosphate | cytosol | - | Bacillus_velezensis_L_H15__.RAST.CDS.3686 | -
isotetradecanoyl-lipoteichoic acid synthesis (n=24), linked, N-acetylglucosamine substituted | Isotetradecanoyllipoteichoic acid (n=24), linked, unsubstituted + 24 UDP-N-acetyl-alpha-D-glucosamine(2-) <=> 24 H+ + Isotetradecanoyllipoteichoic acid (n=24), linked, N-acetyl-D-glucosamine + 24 UDP | cytosol | 2.7.8.- | Bacillus_velezensis_L_H15__.RAST.CDS.3374 | -
isohexadecanoyl-UDP-glucosyltransferase (monoglucosyl) | 1,2-Diisohexadecanoyl-sn-glycerol + UDPglucose <=> H+ + Monoglucosyl-1,2 diisohexadecanoylglycerol + UDP | cytosol | - | Bacillus_velezensis_L_H15__.RAST.CDS.2092 | -
isohexadecanoyl-UDP-glucosyltransferase (diglucosyl) | Monoglucosyl-1,2 diisohexadecanoylglycerol + UDPglucose <=> Diglucosyl-1,2 diisohexadecanoylglycerol + H+ + UDP | cytosol | - | Bacillus_velezensis_L_H15__.RAST.CDS.2092 | -
isohexadecanoyl-lipoteichoic acid synthesis (n=24), linked, unsubstituted | 24 CDPglycerol + Diglucosyl-1,2 diisohexadecanoylglycerol <=> 24 CMP + 24 H+ + Isohexadecanoyllipoteichoic acid (n=24), linked, unsubstituted | cytosol | 2.7.8.12 | Bacillus_velezensis_L_H15__.RAST.CDS.3391 | -
Isohexadecanoyl-lipoteichoic acid synthesis n=24 unlinked D-alanine substituted | 24 D-alanine + 24 ATP + Isohexadecanoyllipoteichoic acid (n=24), linked, unsubstituted => 24 AMP + 24 H2O + Isohexadecanoyllipoteichoic acid (n=24), linked, D-alanine substituted + 24 Diphosphate | cytosol | - | Bacillus_velezensis_L_H15__.RAST.CDS.3686 | -
isohexadecanoyl-lipoteichoic acid synthesis (n=24), linked, N-acetylglucosamine substituted | Isohexadecanoyllipoteichoic acid (n=24), linked, unsubstituted + 24 UDP-N-acetyl-alpha-D-glucosamine(2-) <=> 24 H+ + Isohexadecanoyllipoteichoic acid (n=24), linked, N-acetyl-D-glucosamine + 24 UDP | cytosol | 2.7.8.- | Bacillus_velezensis_L_H15__.RAST.CDS.3374 | -
Myristoyl-UDP-glucosyltransferase monoglucosyl | 1,2-Diacyl-sn-glycerol (ditetradecanoyl, n-C14:0) + UDPglucose <=> H+ + Monoglucosyl-1,2 dimyristoylglycerol + UDP | cytosol | - | Bacillus_velezensis_L_H15__.RAST.CDS.2092 | -
Myristoyl-UDP-glucosyltransferase diglucosyl | Monoglucosyl-1,2 dimyristoylglycerol + UDPglucose <=> Diglucosyl-1,2 dimyristoylglycerol + H+ + UDP | cytosol | - | Bacillus_velezensis_L_H15__.RAST.CDS.2092 | -
myristoyl-lipoteichoic acid synthesis (n=24), linked, unsubstituted | 24 CDPglycerol + Diglucosyl-1,2 dimyristoylglycerol <=> 24 CMP + 24 H+ + Myristoyllipoteichoic acid (n=24), linked, unsubstituted | cytosol | 2.7.8.12 | Bacillus_velezensis_L_H15__.RAST.CDS.3391 | -
Myristoyl-lipoteichoic acid synthesis n=24 unlinked D-alanine substituted | 24 D-alanine + 24 ATP + Myristoyllipoteichoic acid (n=24), linked, unsubstituted => 24 AMP + 24 H2O + Myristoyllipoteichoic acid (n=24), linked, D-alanine substituted + 24 Diphosphate | cytosol | - | Bacillus_velezensis_L_H15__.RAST.CDS.3686 | -
myristoyl-lipoteichoic acid synthesis (n=24), linked, N-acetylglucosamine substituted | Myristoyllipoteichoic acid (n=24), linked, unsubstituted + 24 UDP-N-acetyl-alpha-D-glucosamine(2-) <=> 24 H+ + Myristoyllipoteichoic acid (n=24), linked, N-acetyl-D-glucosamine + 24 UDP | cytosol | 2.7.8.- | Bacillus_velezensis_L_H15__.RAST.CDS.3374 | -
phosphoglucosamine mutase | D-Glucosamine 1-phosphate <=> D-Glucosamine 6-phosphate | cytosol | 5.4.2.10 | Bacillus_velezensis_L_H15__.RAST.CDS.179 | -
Palmitoyl-UDP-glucosyltransferase monoglucosyl | 1,2-Diacyl-sn-glycerol (dihexadecanoyl, n-C16:0) + UDPglucose <=> H+ + Monoglucosyl-1,2 dipalmitoylglycerol + UDP | cytosol | - | Bacillus_velezensis_L_H15__.RAST.CDS.2092 | -
Palmitoyl-UDP-glucosyltransferase diglucosyl | Monoglucosyl-1,2 dipalmitoylglycerol + UDPglucose <=> Diglucosyl-1,2 dipalmitoylglycerol + H+ + UDP | cytosol | - | Bacillus_velezensis_L_H15__.RAST.CDS.2092 | -
palmitoyl-lipoteichoic acid synthesis (n=24), linked, unsubstituted | 24 CDPglycerol + Diglucosyl-1,2 dipalmitoylglycerol <=> 24 CMP + 24 H+ + Palmitoyllipoteichoic acid (n=24), linked, unsubstituted | cytosol | 2.7.8.12 | Bacillus_velezensis_L_H15__.RAST.CDS.3391 | -
Palmitoyl-lipoteichoic acid synthesis n=24 unlinked D-alanine substituted | 24 D-alanine + 24 ATP + Palmitoyllipoteichoic acid (n=24), linked, unsubstituted => 24 AMP + 24 H2O + Palmitoyllipoteichoic acid (n=24), linked, D-alanine substituted + 24 Diphosphate | cytosol | - | Bacillus_velezensis_L_H15__.RAST.CDS.3686 | -
palmitoyl-lipoteichoic acid synthesis (n=24), linked, N-acetylglucosamine substituted | Palmitoyllipoteichoic acid (n=24), linked, unsubstituted + 24 UDP-N-acetyl-alpha-D-glucosamine(2-) <=> 24 H+ + Palmitoyllipoteichoic acid (n=24), linked, N-acetyl-D-glucosamine + 24 UDP | cytosol | 2.7.8.- | Bacillus_velezensis_L_H15__.RAST.CDS.3374 | -
Stearoyl-glycerol-3-phosphate O-acyltransferase | Glycerol 3-phosphate + Stearoyl-CoA (n-C18:0CoA) => 1-octadecanoyl-sn-glycerol 3-phosphate + CoA | cytosol | - | Bacillus_velezensis_L_H15__.RAST.CDS.1574 and Bacillus_velezensis_L_H15__.RAST.CDS.1855 | -
Stearoyl-UDP-glucosyltransferase monoglucosyl | 1,2-Diacyl-sn-glycerol (dioctadecanoyl, n-C18:0) + UDPglucose => H+ + Monoglucosyl-1,2 distearoylglycerol + UDP | cytosol | - | Bacillus_velezensis_L_H15__.RAST.CDS.2092 | -
Stearoyl-UDP-glucosyltransferase diglucosyl | Monoglucosyl-1,2 distearoylglycerol + UDPglucose => Diglucosyl-1,2 distearoylglycerol + H+ + UDP | cytosol | - | Bacillus_velezensis_L_H15__.RAST.CDS.2092 | -
stearoyl-lipoteichoic acid synthesis (n=24), linked, unsubstituted | 24 CDPglycerol + Diglucosyl-1,2 distearoylglycerol <=> 24 CMP + 24 H+ + Stearoyllipoteichoic acid (n=24), linked, unsubstituted | cytosol | 2.7.8.12 | Bacillus_velezensis_L_H15__.RAST.CDS.3391 | -
Stearoyl-lipoteichoic acid synthesis n=24 unlinked D-alanine substituted | 24 D-alanine + 24 ATP + Stearoyllipoteichoic acid (n=24), linked, unsubstituted => 24 AMP + 24 H2O + 24 Diphosphate + Stearoyllipoteichoic acid (n=24), linked, D-alanine substituted | cytosol | - | Bacillus_velezensis_L_H15__.RAST.CDS.3686 | -
stearoyl-lipoteichoic acid synthesis (n=24), linked, N-acetylglucosamine substituted | Stearoyllipoteichoic acid (n=24), linked, unsubstituted + 24 UDP-N-acetyl-alpha-D-glucosamine(2-) <=> 24 H+ + Stearoyllipoteichoic acid (n=24), linked, N-acetyl-D-glucosamine + 24 UDP | cytosol | 2.7.8.- | Bacillus_velezensis_L_H15__.RAST.CDS.3374 | -
Tetradecanoyl-CoA(myristoyl)-glycerol-3-phosphate O-acyltransferase | Glycerol 3-phosphate + Tetradecanoyl-CoA (n-C14:0CoA) <=> 1-tetradecanoyl-sn-glycerol 3-phosphate + CoA | cytosol | - | Bacillus_velezensis_L_H15__.RAST.CDS.1855 and Bacillus_velezensis_L_H15__.RAST.CDS.1574 | -
dTDP-4-amino-4,6-dideoxy-D-glucose transaminase | dTDP-4-dehydro-6-deoxy-alpha-D-glucose(2-) + L-glutamate => 2-Oxoglutarate + dTDP-4-amino-4,6-dideoxy-D-galactose | cytosol | 2.6.1.59 | Bacillus_velezensis_L_H15__.RAST.CDS.3217 | -
anteisopentadecanoyl-lipoteichoic acid synthesis (n=24), linked, unsubstituted | 24 CDPglycerol + Diglucosyl-1,2 dianteisopentadecanoylglycerol <=> Anteisopentadecanoyllipoteichoic acid (n=24), linked, unsubstituted + 24 CMP + 24 H+ | cytosol | 2.7.8.12 | Bacillus_velezensis_L_H15__.RAST.CDS.3391 | -
Anteisopentadecanoyl-lipoteichoic acid synthesis n=24 unlinked D-alanine substituted | Anteisopentadecanoyllipoteichoic acid (n=24), linked, unsubstituted + 24 D-alanine + 24 ATP => Anteisopentadecanoyllipoteichoic acid (n=24), linked, D-alanine substituted + 24 AMP + 24 H2O + 24 Diphosphate | cytosol | - | Bacillus_velezensis_L_H15__.RAST.CDS.3686 | -
anteisopentadecanoyl-lipoteichoic acid synthesis (n=24), linked, N-acetylglucosamine substituted | Anteisopentadecanoyllipoteichoic acid (n=24), linked, unsubstituted + 24 UDP-N-acetyl-alpha-D-glucosamine(2-) <=> Anteisopentadecanoyllipoteichoic acid (n=24), linked, N-acetyl-D-glucosamine + 24 H+ + 24 UDP | cytosol | 2.7.8.- | Bacillus_velezensis_L_H15__.RAST.CDS.3374 | -
anteisoheptadecanoyl-lipoteichoic acid synthesis (n=24), linked, unsubstituted | 24 CDPglycerol + Diglucosyl-1,2 dianteisoheptadecanoylglycerol <=> Anteisoheptadecanoyllipoteichoic acid (n=24), linked, unsubstituted + 24 CMP + 24 H+ | cytosol | 2.7.8.12 | Bacillus_velezensis_L_H15__.RAST.CDS.3391 | -
Anteisoheptadecanoyl-lipoteichoic acid synthesis n=24 unlinked D-alanine substituted | Anteisoheptadecanoyllipoteichoic acid (n=24), linked, unsubstituted + 24 D-alanine + 24 ATP => Anteisoheptadecanoyllipoteichoic acid (n=24), linked, D-alanine substituted + 24 AMP + 24 H2O + 24 Diphosphate | cytosol | - | Bacillus_velezensis_L_H15__.RAST.CDS.3686 | -
anteisoheptadecanoyl-lipoteichoic acid synthesis (n=24), linked, N-acetylglucosamine substituted | Anteisoheptadecanoyllipoteichoic acid (n=24), linked, unsubstituted + 24 UDP-N-acetyl-alpha-D-glucosamine(2-) <=> Anteisoheptadecanoyllipoteichoic acid (n=24), linked, N-acetyl-D-glucosamine + 24 H+ + 24 UDP | cytosol | 2.7.8.- | Bacillus_velezensis_L_H15__.RAST.CDS.3374 | -
UDP-N-acetylenolpyruvoylglucosamine reductase | H+ + NADPH + UDP-N-acetyl-3-O-(1-carboxyvinyl)-D-glucosamine => NADP+ + UDP-N-acetylmuramate | cytosol | 1.1.1.158 | Bacillus_velezensis_L_H15__.RAST.CDS.1507 | -
UDP-N-acetylmuramoyl-L-alanine synthetase | L-alanine + ATP + UDP-N-acetylmuramate => ADP + H+ + phosphate + UDP-N-acetylmuramoyl-L-alanine | cytosol | 6.3.2.8 | Bacillus_velezensis_L_H15__.RAST.CDS.2804 | -
UDP-N-acetylmuramoyl-L-alanyl-D-glutamate synthetase | ATP + D-Glutamate + UDP-N-acetylmuramoyl-L-alanine => ADP + H+ + phosphate + UDP-N-acetylmuramoyl-L-alanyl-D-glutamate | cytosol | 6.3.2.9 | Bacillus_velezensis_L_H15__.RAST.CDS.1504 | -
UDP-N-acetylmuramoyl-L-alanyl-D-glutamyl-meso-2,6-diaminopimelate synthetase | meso-2,6-Diaminoheptanedioate + ATP + UDP-N-acetylmuramoyl-L-alanyl-D-glutamate => ADP + H+ + phosphate + UDP-N-acetylmuramoyl-L-alanyl-D-gamma-glutamyl-meso-2,6-diaminopimelate | cytosol | 6.3.2.13 | Bacillus_velezensis_L_H15__.RAST.CDS.1502 | -
UDP-N-acetylmuramoyl-L-alanyl-D-glutamyl-meso-2,6-diaminopimeloyl-D-alanyl-D-alanine synthetase | D-Alanyl-D-alanine + ATP + UDP-N-acetylmuramoyl-L-alanyl-D-gamma-glutamyl-meso-2,6-diaminopimelate => ADP + H+ + phosphate + UDP-N-acetylmuramoyl-L-alanyl-D-glutamyl-meso-2,6-diaminopimeloyl-D-alanyl-D-alanine | cytosol | 6.3.2.15 | - | -
Undecaprenyl diphosphate synthase | Farnesyl diphosphate + 8 Isopentenyl diphosphate => 8 Diphosphate + Undecaprenyl diphosphate | cytosol | 2.5.1.31 | Bacillus_velezensis_L_H15__.RAST.CDS.1639 | -